One subsystem of EMBL GEMs Syntrophobacter fumaroxidans MPOB, a genome-scale metabolic model of Syntrophobacter fumaroxidans MPOB: 13 reactions and 13 genes.
The model file names no subsystems; reactions are grouped by the subsystem or pathway that their identifiers have in BiGG, VMH, KEGG or MetaCyc, so a group may be only a fragment of its pathway.

1. Histidinol-phosphatase, EC 3.1.3.15
   H2O + L-Histidinol phosphate → L-Histidinol + Phosphate  (cytosol)
   Genes: WP_011698255.1 or WP_049766288.1

2. Histidinol dehydrogenase, EC 1.1.1.23
   H2O + L-Histidinol + 2 Nicotinamide adenine dinucleotide → 3 H+ + L-Histidine + 2 Nicotinamide adenine dinucleotide - reduced  (cytosol)
   Genes: WP_083764206.1

3. Histidase r, EC 4.3.1.3
   L-Histidine → Ammonium + Urocanate  (cytosol)
   Genes: WP_011699227.1

4. Urocanase, EC 4.2.1.49
   H2O + Urocanate → 4-Imidazolone-5-propanoate  (cytosol)
   Genes: WP_011699225.1

5. Imidazolonepropionase, EC 3.5.2.7
   H2O + 4-Imidazolone-5-propanoate → H+ + N-Formimidoyl-L-glutamate  (cytosol)
   Genes: WP_011699226.1

6. Formimidoylglutamase, EC 3.5.3.8
   H+ + H2O + N-Formimidoyl-L-glutamate → L-Glutamate + Formamide  (cytosol)

7. Phosphoribosylpyrophosphate synthetase, EC 2.7.6.1
   ATP + Alpha-D-Ribose 5-phosphate ⇌ AMP + H+ + 5-Phospho-alpha-D-ribose 1-diphosphate  (cytosol)
   Genes: WP_011698072.1

8. ATP phosphoribosyltransferase, EC 2.4.2.17
   ATP + 5-Phospho-alpha-D-ribose 1-diphosphate → Diphosphate + 1-(5-Phosphoribosyl)-ATP  (cytosol)
   Genes: WP_011700834.1

9. Phosphoribosyl-ATP pyrophosphatase, EC 3.6.1.31
   H2O + 1-(5-Phosphoribosyl)-ATP → H+ + Diphosphate + 1-(5-Phosphoribosyl)-AMP  (cytosol)
   Genes: WP_041441185.1

10. Phosphoribosyl-AMP cyclohydrolase, EC 3.5.4.19
   H2O + 1-(5-Phosphoribosyl)-AMP → 1-(5-Phosphoribosyl)-5-[(5-phosphoribosylamino)methylideneamino]imidazole-4-carboxamide  (cytosol)
   Genes: WP_041441185.1

11. 1-(5-phosphoribosyl)-5-[(5-phosphoribosylamino)methylideneamino)imidazole-4-carboxamide isomerase, EC 5.3.1.16
   1-(5-Phosphoribosyl)-5-[(5-phosphoribosylamino)methylideneamino]imidazole-4-carboxamide ⇌ 5-[(5-phospho-1-deoxyribulos-1-ylamino)methylideneamino]-1-(5-phosphoribosyl)imidazole-4-carboxamide  (cytosol)
   Genes: WP_011698078.1

12. Imidazole-glycerol-3-phosphate synthase, EC 4.1.3.-
   L-Glutamine + 5-[(5-phospho-1-deoxyribulos-1-ylamino)methylideneamino]-1-(5-phosphoribosyl)imidazole-4-carboxamide → 5-Amino-1-(5-Phospho-D-ribosyl)imidazole-4-carboxamide + D-erythro-1-(Imidazol-4-yl)glycerol 3-phosphate + L-Glutamate + H+  (cytosol)
   Genes: WP_011697356.1 or (WP_011697356.1 and WP_011697357.1)

13. Imidazoleglycerol-phosphate dehydratase, EC 4.2.1.19
   D-erythro-1-(Imidazol-4-yl)glycerol 3-phosphate → H2O + 3-(Imidazol-4-yl)-2-oxopropyl phosphate  (cytosol)
   Genes: WP_011700783.1

Subsystem: Histidine metabolism